Pathway: Folate transport and metabolism - Carboxydothermus hydrogenoformans
KEGG pathway chy04981
Organism: Carboxydothermus hydrogenoformans (Prokaryotes > Bacteria > Clostridia > Carboxydothermus)
The steps and any description are KEGG's general ones. This genome's genes are matched to them by orthology.
Class: Organismal Systems > Digestive system

[Genes]
- CHY_0730: 5-formyltetrahydrofolate cyclo-ligase family protein [K01934; EC 6.3.3.2]
- glyA (CHY_2557): serine hydroxymethyltransferase [K00600; EC 2.1.2.1]
